Pathway: Glutathione metabolism - Halorientalis sp. IM1011
KEGG pathway hali00480
Organism: Halorientalis sp. IM1011 (Prokaryotes > Archaea > Methanobacteriota > Halorientalis)
Projected from a reference pathway through KEGG orthologs, so not all of it need apply to this organism.
Class: Metabolism > Metabolism of other amino acids

Reactions
* L-Glutamate => gamma-L-Glutamyl-L-cysteine. ATP + L-Glutamate + L-Cysteine <=> ADP + Orthophosphate + gamma-L-Glutamyl-L-cysteine (R00894, EC 6.3.2.2). Catalysed by glutamate---cysteine ligase / carboxylate-amine ligase: BV210_01465.
* NADP+ => NADPH. Isocitrate + NADP+ <=> 2-Oxoglutarate + CO2 + NADPH + H+ (R00267, EC 1.1.1.42). Catalysed by isocitrate dehydrogenase: BV210_12545.
* NADP+ => NADPH. 6-Phospho-D-gluconate + NADP+ <=> D-Ribulose 5-phosphate + CO2 + NADPH + H+ (R01528, EC 1.1.1.44). Catalysed by 6-phosphogluconate dehydrogenase: BV210_10595.
